L-arginine degradation via ADI pathway in Aeromicrobium yanjiei

Class: Amino-acid degradation. Proteins placed by automatic annotation (unreviewed entries).

Sub-pathway: carbamoyl phosphate from L-arginine
Step 1 of 2: arginine deiminase (EC 3.5.3.6). Genes: arcA (GEV26_08475, A0A5Q2MI05)
  L-arginine + H2O = L-citrulline + NH4(+) [RHEA:19597]
